Pathway: Novobiocin biosynthesis - Actinotignum urinale
KEGG pathway auu00401
Organism: Actinotignum urinale (Prokaryotes > Bacteria > Actinomycetota > Actinotignum)
The steps and any description are KEGG's general ones. This genome's genes are matched to them by orthology.
Only part of this genome's gene assignments is listed here.
Class: Metabolism > Biosynthesis of other secondary metabolites

Reactions:
L-Tyrosine <=> 3-(4-Hydroxyphenyl)pyruvate. L-Tyrosine + 2-Oxoglutarate <=> 3-(4-Hydroxyphenyl)pyruvate + L-Glutamate (R00734, EC 2.6.1.1, 2.6.1.9). Catalysed by aspartate aminotransferase: CJ184_004700; histidinol-phosphate aminotransferase: CJ184_003180.
Prephenate => 3-(4-Hydroxyphenyl)pyruvate. Prephenate + NAD+ <=> 3-(4-Hydroxyphenyl)pyruvate + CO2 + NADH + H+ (R01728, EC 1.3.1.12). Catalysed by prephenate dehydrogenase: CJ184_006870.
